Organism: Lotus japonicus
Source: MapMan bin assignment (MapMan store resource 543)

Subunit NRPB1 (1):
lotjagi2g1v0377500

Subunit NRPB2 (1):
lotjagi6g1v0332200

Subunit NRPB3 (1):
lotjagi4g1v0083100

Subunit NRPB4 (1):
lotjagi3g1v0090700

Subunit NRPB5 (2):
lotjagi2g1v0219500, lotjagi4g1v0457100

Subunit NRPB7 (2):
lotjagi2g1v0020200, lotjagi2g1v0414900

Subunit NRPB9 (2):
lotjagi6g1v0257100, lotjagi4g1v0330000

Subunit NRPB11 (1):
lotjagi3g1v0550300

MapMan bin: RNA biosynthesis > DNA-dependent RNA polymerase complexes > RNA polymerase II complex
Identifier: 15.1.2
Parent bin: RNA biosynthesis > DNA-dependent RNA polymerase complexes
Child terms with annotated genes: RNA biosynthesis > DNA-dependent RNA polymerase complexes > RNA polymerase II complex > subunit NRPB1 (1); RNA biosynthesis > DNA-dependent RNA polymerase complexes > RNA polymerase II complex > subunit NRPB2 (1); RNA biosynthesis > DNA-dependent RNA polymerase complexes > RNA polymerase II complex > subunit NRPB3 (1); RNA biosynthesis > DNA-dependent RNA polymerase complexes > RNA polymerase II complex > subunit NRPB4 (1); RNA biosynthesis > DNA-dependent RNA polymerase complexes > RNA polymerase II complex > subunit NRPB5 (2); RNA biosynthesis > DNA-dependent RNA polymerase complexes > RNA polymerase II complex > subunit NRPB7 (2); RNA biosynthesis > DNA-dependent RNA polymerase complexes > RNA polymerase II complex > subunit NRPB9 (2); RNA biosynthesis > DNA-dependent RNA polymerase complexes > RNA polymerase II complex > subunit NRPB11 (1)
